MapMan bin: Cell cycle organisation > mitosis and meiosis > meiotic recombination > meiotic crossover > class II interference-insensitive crossover pathway > MUS81-dependent pathway > MUS81-EME1 Holliday junction cleavage heterodimer
Species: Micromonas commoda
Database: MapMan bin assignment (PLAZA 5.0)
Identifier: 13.3.5.5.2.1.1
Parent bin: Cell cycle organisation > mitosis and meiosis > meiotic recombination > meiotic crossover > class II interference-insensitive crossover pathway > MUS81-dependent pathway
Child terms with annotated genes: Cell cycle organisation > mitosis and meiosis > meiotic recombination > meiotic crossover > class II interference-insensitive crossover pathway > MUS81-dependent pathway > MUS81-EME1 Holliday junction cleavage heterodimer > component MUS81 (1)

Cell cycle organisation > mitosis and meiosis > meiotic recombination > meiotic crossover > class II interference-insensitive crossover pathway > MUS81-dependent pathway > MUS81-EME1 Holliday junction cleavage heterodimer > component MUS81 (1):
MCO01G407
